GA12 biosynthesis

Organism: Brassica oleracea var. oleracea
Source: Boleracea_oleraceaCyc enzyme list, placed on PMN pathways by enzyme name (computationally predicted pathway/genome database)

Steps:
1. H+ + ent-kaurene + dioxygen + NADPH => H2O + NADP+ + ent-kaurenol (EC 1.14.13.78; 1.14.13.78-RXN)
   enzyme: ent-kaur-16-ene oxidase, encoded by Bo7g095640
2. ent-kaurenol + NADPH + H+ + dioxygen => ent-kaurenal + NADP+ + 2 H2O (EC 1.14.13.78; RXN-5242)
   enzyme: ent-kaurenol 19-dehydrogenase, encoded by Bo7g095640
3. ent-kaurenal + NADPH + dioxygen => ent-kaur-16-en-19-oate + NADP+ + H2O (EC 1.14.13.78; RXN-7580)
   enzyme: ent-kaurenal 19-hydroxylase, encoded by Bo7g095640
4. H+ + ent-kaur-16-en-19-oate + dioxygen + NADPH => ent-7α-hydroxykaur-16-en-19-oate + H2O + NADP+ (EC 1.14.13.79; 1.14.13.79-RXN)
   enzyme: ent-kaurenoate monooxygenase, encoded by Bo5g005280, Bo8g068720, Bo4g045970, Bo2g134830, Bo9g177380
5. ent-7α-hydroxykaur-16-en-19-oate + NADPH + H+ + dioxygen => gibberellin A12-aldehyde + NADP+ + 2 H2O (EC 1.14.13.79; RXN1F-160)
   no enzyme is linked to this step in the database
6. gibberellin A12-aldehyde + NADPH + dioxygen => gibberellin A12 + NADP+ + H2O (EC 1.14.13.79; RXN1F-161)
   enzyme: GA12-aldehyde monooxygenase, encoded by Bo5g005280, Bo8g068720, Bo4g045970, Bo2g134830, Bo9g177380

Genes (6): Bo7g095640, Bo5g005280, Bo8g068720, Bo4g045970, Bo2g134830, Bo9g177380

Identifier: PWY-5034
Synonyms: gibberellin A12 biosynthesis
Pathway class: Gibberellin and Gibberellin Precursor Biosynthesis
Part of: superpathway of gibberellin GA12 biosynthesis
Linked pathways: gibberellin A12 -> gibberellin biosynthesis I (non C-3, non C-13 hydroxylation) -> gibberellin biosynthesis II (early C-3 hydroxylation) -> gibberellin biosynthesis III (early C-13 hydroxylation); ent-kaurene -> ent-kaurene biosynthesis I
Evidence in the reference record: experimental
References: PMID 12805613

Summary (from the reference record of this pathway):
General information: The conversion of ent-kaurene into GA12 is the second step in the gibberellin biosynthesis pathway. In higher plants, this process occurs in the endoplasmic reticulum. This conversion requires six oxidation steps performed by two multifunctional enzymes: ent-kaurene oxidase, a membrane-associated cytochrome P450 monooxygenase and ent-kaurenoic acid oxidase another P450. The former catalyzes the sequential oxidation of the C-19 methyl group of ent-kaurene via the alcohol and the aldehyde to the carboxylic acid ent-kaurenoic acid; the latter catalyzes the triple oxidation of ent-kaurenoic acid first on C-7, then on C-6 (this step involves the contraction of ring B from six C atoms to five, thereby transforming the ent-kaurane carbon skeleton to the ent-gibberellane structure) and C-7 again to form GA12. GA12 is a branch point gibberellin in higher plants, further undergoing various oxidations and cyclizations to form the whole spectrum of gibberellins.
